glucosinolate biosynthesis from hexahomomethionine

Organism: Zea mays CML52
Source: MaizeGDB_E2P2_CML52 E2P2 pathway table (computationally predicted pathway/genome database)

Reaction steps:
1. L-hexahomomethionine + 2 dioxygen + 2 reduced [NADPH-hemoprotein reductase] => 3 H2O + CO2 + 2 oxidized [NADPH-hemoprotein reductase] + (E)-9-(methylthio)nonanaldoxime (EC 1.14.14; RXNQT-4313)
   no enzyme is linked to this step in the database
2. (E)-9-(methylthio)nonanaldoxime + dioxygen + a reduced [NADPH-hemoprotein reductase] => 1-aci-nitro-9-(methylsulfanyl)nonane + an oxidized [NADPH-hemoprotein reductase] + H2O (RXN-11419)
   no enzyme is linked to this step in the database
3. 1-aci-nitro-9-(methylsulfanyl)nonane + glutathione => (E)-1-(glutathion-S-yl)-N-hydroxy-ω-(methylsulfanyl)nonan-1-imine + H2O (RXN-11427; spontaneous)
4. (E)-1-(glutathion-S-yl)-N-hydroxy-ω-(methylsulfanyl)nonan-1-imine + H2O => (E)-1-(L-cysteinylglycin-S-yl)-N-hydroxy-ω-(methylsulfanyl)nonan-1-imine + L-glutamate (EC 3.4.19.16; RXN-11435)
   enzyme: glucosinolate gamma-glutamyl hydrolase, encoded by Zm00019ab010330, Zm00019ab052050, Zm00019ab096790, Zm00019ab196810, Zm00019ab207290
5. (E)-1-(L-cysteinylglycin-S-yl)-N-hydroxy-ω-(methylsulfanyl)nonan-1-imine + H2O => 9-(methylthio)nonyl-thiohydroximate + L-seryl-glycine (EC 4.4.1; RXN-11443)
   no enzyme is linked to this step in the database
6. UDP-α-D-glucose + 9-(methylthio)nonyl-thiohydroximate => H+ + 8-(methylthio)octyldesulfoglucosinolate + UDP (EC 2.4.1.195; RXNQT-4328)
   no enzyme is linked to this step in the database
7. 8-(methylthio)octyldesulfoglucosinolate + 3'-phosphoadenylyl-sulfate => adenosine 3',5'-bisphosphate + H+ + 8-(methylthio)octyl-glucosinolate (EC 2.8.2; RXNQT-4333)
   enzyme: enzyme, encoded by Zm00019ab051810, Zm00019ab051820
8. 8-(methylthio)octyl-glucosinolate + dioxygen + NADPH + H+ => 8-(methylsulfinyl)octyl-glucosinolate + H2O + NADP+ (EC 1.14.13.237; RXNQT-4338)
   enzyme: aliphatic glucosinolate S-oxygenase, encoded by Zm00019ab000660, Zm00019ab022840, Zm00019ab286420, Zm00019ab286430

Genes (11): Zm00019ab010330, Zm00019ab052050, Zm00019ab096790, Zm00019ab196810, Zm00019ab207290, Zm00019ab051810, Zm00019ab051820, Zm00019ab000660, Zm00019ab022840, Zm00019ab286420, Zm00019ab286430

Identifier: PWYQT-4475
Pathway class: Glucosinolate Biosynthesis
Linked pathways: 10-(methylsulfanyl)-2-oxodecanoate -> aliphatic glucosinolate biosynthesis, side chain elongation cycle
Evidence in the reference record: experimental
References: PMID 19483696, 20303821, 18799661

Summary (from the reference record of this pathway):
Glucosinolates are nitrogen and sulfur containing secondary metabolites found mainly in the order Capparales, which includes crop plants such as oilseed rape, and the model plant Arabidopsis of the Brassicaceae family. Glucosinolates play an important role in plant defense. They also give the typical sharp taste and odor to many members of the Brassicaceae family such as mustard. Glucosinolates are derived from amino acids including methionine, phenylalanine and tyrosine, or tryptophan and are grouped into aliphatic, aromatic, and indolic glucosinolates, respectively. Most of our knowledge on glucosinolate metabolism came from studies in Arabidopsis. Arabidopsis accumulates over 30 different glucosinolates, of which the majority are aliphatic glucosinolates derived from chain elongated methionine (range from homomethionine to hexahomomethionine) (compare aliphatic glucosinolate biosynthesis, side chain elongation cycle). The profile of these glucosinolates varies a lot among Arabidopsis ecotypes, a result of allelic variation of the genes involved in glucosinolate biosynthesis. The conversion of aldoxime to thiohydroximate in glucosinolate biosynthesis involves the incorporation of reduced sulfur. Cysteine was previously suggested to be the sulfur-donor. Recent evidence indicates, however, glutathione is more likely to be the sulfur-donating molecule [PMID 19483696].
